Glycerophospholipid metabolism in Halomonas caseinilytica

Class: Membrane lipid metabolism. Proteins placed by automatic annotation (unreviewed entries).

Member: glycerol-3-phosphate dehydrogenase [NAD(P)(+)] (EC 1.1.1.94); glycerol-3-phosphate dehydrogenase (NAD(+)) (EC 1.1.1.8). Genes: gpsA (SAMN05192556_103181, A0A1M6T1J1)
  sn-glycerol 3-phosphate + NAD(+) = dihydroxyacetone phosphate + NADH + H(+) [RHEA:11092]
  sn-glycerol 3-phosphate + NADP(+) = dihydroxyacetone phosphate + NADPH + H(+) [RHEA:11096]
